Organism: Glossina pallidipes. Proteins placed by automatic annotation (unreviewed entries).

Other members. Genes: GPAI033277 (A0A1B0A3G0)

Pathway: (S)-allantoin degradation (nitrogen metabolism) in Glossina pallidipes.
